Lipopolysaccharide biosynthesis in unclassified Sutterella (metagenomic species pangenome msp_1116)
Subsystem of Gut microbiome atlas model msp_1116, a genome-scale metabolic model of unclassified Sutterella (metagenomic species pangenome msp_1116). It holds 16 reactions.
The model file names no subsystems; reactions are grouped by the subsystem or pathway that their identifiers have in BiGG, VMH, KEGG or MetaCyc, so a group may be only a fragment of its pathway.

- H2O + Phosphoenolpyruvate + D-Arabinose5-phosphate → Phosphate + H+ + 3-Deoxy-D-manno-octulosonate8-phosphate in the cytosol. 2-Dehydro-3-deoxy-D-octonate-8-phosphate (EC 2.5.1.55, 4.1.2.16), no gene assigned.
- H2O + 3-Deoxy-D-manno-octulosonate8-phosphate → Phosphate + H+ + KDO in the cytosol. 3-Deoxy-D-manno-octulosonate-8-phosphate 8-phosphohydrolase (EC 3.1.3.45), no gene assigned.
- CTP + KDO → PPi + CMP-KDO in the cytosol. CTP:3-deoxy-D-manno-octulosonate cytidylyltransferase (EC 2.7.7.38), no gene assigned.
- CMP-KDO + Lipid IV(A) ⇌ CMP + KDO-lipid IV(A) in the cytosol. 3-deoxy-D-manno-octulosonic acid transferase (EC 2.-.-.-), no gene assigned.
- CMP-KDO + KDO-lipid IV(A) ⇌ CMP + kdo2-lipid iva in the cytosol. 3-deoxy-D-manno-octulosonic acid transferase (EC 2.-.-.-), no gene assigned.
- kdo2-lipid iva + Dodecanoyl-ACP → Lauroyl-KDO2-lipid IV(A) + ACP in the cytosol. Endotoxin Synthesis (lauroyl transferase) (EC 2.3.1.-), no gene assigned.
- Sedoheptulose7-phosphate ⇌ D-Glycero-D-manno-heptose7-phosphate in the cytosol. sedoheptulose 7-phosphate isomerase (EC 5.-.-.-), no gene assigned.
- ATP + D-Glycero-D-manno-heptose7-phosphate → ADP + D-Glycero-D-manno-heptose1-7-bisphosphate in the cytosol. D-glycero-D-manno-heptose 7-phosphate kinase (EC 2.7.-.-, 2.7.1.-), no gene assigned.
- H2O + D-Glycero-D-manno-heptose1-7-bisphosphate → Phosphate + H+ + D-Glycero-D-manno-heptose1-phosphate in the cytosol. D-glycero-D-manno-heptose 1,7-bisphosphate phosphatase (EC 3.1.-.-), no gene assigned.
- ATP + D-Glycero-D-manno-heptose1-phosphate ⇌ PPi + ADP-D-glycero-D-manno-heptose in the cytosol. D-glycero-D-manno-hepose 1-phosphate adenyltransferase (EC 2.7.-.-, 2.7.7.-), no gene assigned.
- ADP-D-glycero-D-manno-heptose ⇌ ADP-L-glycero-D-manno-heptose in the cytosol. ADP-D-glycero-D-manno-heptose 6-epimerase (EC 5.1.3.20), no gene assigned.
- UDP-N-acetylglucosamine + HMA → UDP-3-O-(beta-hydroxymyristoyl)-N-acetylglucosamine + ACP in the cytosol. (R)-3-Hydroxytetradecanoly-[acyl-carrier-protein]:UDP-N-acetyl- (EC 2.3.1.129), no gene assigned.
- H2O + UDP-3-O-(beta-hydroxymyristoyl)-N-acetylglucosamine → Acetate + UDP-3-O-(beta-hydroxymyristoyl)-D-glucosamine in the cytosol. UDP-3-O-acetylglucosamine deacetylase (EC 3.5.1.-), no gene assigned.
- UDP-3-O-(beta-hydroxymyristoyl)-D-glucosamine + HMA → H+ + UDP-2,3-bis(3-hydroxytetradecanoyl)glucosamine + ACP in the cytosol. UDP-3-O-(3-hydroxymyristoyl)glucosamine acyltransferase (EC 2.3.1.-), no gene assigned.
- UDP-2,3-bis(3-hydroxytetradecanoyl)glucosamine + Lipid X ⇌ UDP + Lipid A disaccharide in the cytosol. UDP-2,3-bis(3-hydroxytetradecanoyl)-beta-D-glucosamine:2,3-bis-(3- (EC 2.4.1.182), no gene assigned.
- ATP + Lipid A disaccharide → ADP + Lipid IV(A) in the cytosol. ATP:2,3,2',3'-tetrakis(3-hydroxytetradecanoyl)-D-glucosaminyl-beta- (EC 2.7.1.130), no gene assigned.